Basal transcription factors - Aspergillus fumigatus
KEGG pathway afm03022
Organism: Aspergillus fumigatus (Eukaryotes > Fungi > Ascomycetes > Eurotiomycetes)
Projected from a reference pathway through KEGG orthologs, so not all of it need apply to this organism.
Class: Genetic Information Processing > Transcription

Genes:
AFUA_1G14740: transcription factor TFIIA complex subunit Toa1, putative [K03122]
AFUA_2G15680: transcription initiation factor iia small chain [K03123]
AFUA_3G10620: transcription initiation protein [K03124]
AFUA_3G10120: RNA polymerase I and III transcription factor complex component Tbp [K03120]
AFUA_6G08600: transcription factor TFIID complex 145 kDa subunit, putative [K23358; EC 2.3.1.48]
AFUA_8G04950: transcription initiation factor TFIID subunit TSM1/127kD [K03128]
AFUA_2G14880: transcription initiation factor TFIID subunit 7, putative [K03132]
AFUA_2G14890: Bromodomain associated domain protein [K14650]
AFUA_5G11460: TFIID and and SAGA complex TAF10 subunit [K03134]
AFUA_1G03070: transcription initiation factor TFIID subunit [K03130]
AFUA_3G06090: transcription initiation factor TFIID subunit 12, putative [K03126]
AFUA_5G03680: transcription initiation factor TFIID complex 60 kDa subunit [K03131]
AFUA_1G14600: transcription initiation factor TFIID, 31kD subunit, putative [K03133]
AFUA_5G12190: transcription initiation factor subunit (TAF30), putative [K03140]
AFUA_5G03660: transcription initiation factor TFIID subunit beta, putative [K03135]
AFUA_1G09350: transcription initiation factor TFIID subunit 13, putative [K03127]
AFUA_2G08450: transcription factor TFIIE complex alpha subunit, putative [K03136]
AFUA_6G13130: transcription initiation factor TFIIE, beta subunit, putative [K03137]
AFUA_3G04230: transcription initiation factor IIF subunit alpha, putative [K03138]
AFUA_8G05490: transcription initiation factor iif, beta subunit [K03139; EC 5.6.2.-]
AFUA_4G11690: RNA polymerase II transcription factor related protein [K03141]
AFUA_5G04333: RNA polymerase TFIIH complex subunit Ssl1 [K03142]
AFUA_5G11580: transcription factor TFIIH subunit Tfb4 [K03143]
AFUA_4G04360: TFIIH and nucleotide excision repair factor 3 complexes subunit (Tfb2) [K03144]
AFUA_5G03320: TFIIH complex helicase Ssl2 [K10843; EC 5.6.2.4]
AFUA_1G13910: TFIIH complex helicase Rad3 [K10844; EC 5.6.2.3]
AFUA_3G14550: RNA polymerase II general transcription and DNA repair factor TFIIH component Tfb5 [K10845]
AFUA_7G03720: serine/threonine protein kinase (Kin28) [K02202; EC 2.7.11.22, 2.7.11.23]
AFUA_4G08900: CDK-activating kinase assembly factor MAT1 [K10842]
AFUA_5G07030: cyclin Ccl1 [K06634]
